Wybutosine-tRNA(Phe) biosynthesis in Aspergillus nidulans FGSC A4

Class: tRNA modification. Proteins placed by automatic annotation (unreviewed entries).

Member: tRNA 4-demethylwyosine synthase (AdoMet-dependent) (EC 4.1.3.44). Genes: ANIA_00502 (Q5BG28)
  N(1)-methylguanosine(37) in tRNA(Phe) + pyruvate + S-adenosyl-L-methionine = 4-demethylwyosine(37) in tRNA(Phe) + 5'-deoxyadenosine + L-methionine + CO2 + H2O [RHEA:36347]
Member: tRNA(Phe) (4-demethylwyosine(37)-C(7)) aminocarboxypropyltransferase (EC 2.5.1.114). Genes: ANIA_00130 (Q5BH50)
  4-demethylwyosine(37) in tRNA(Phe) + S-adenosyl-L-methionine = 4-demethyl-7-[(3S)-3-amino-3-carboxypropyl]wyosine(37) in tRNA(Phe) + S-methyl-5'-thioadenosine + H(+) [RHEA:36355]
